Glycolate biosynthesis in Alteriqipengyuania lutimaris

Class: Organic acid metabolism. Proteins placed by automatic annotation (unreviewed entries).

Sub-pathway: glycolate from 2-phosphoglycolate
Step 1 of 1: phosphoglycolate phosphatase (EC 3.1.3.18). Genes: DL238_15695 (A0A395LIP0)
  2-phosphoglycolate + H2O = glycolate + phosphate [RHEA:14369]
